One subsystem of 293424.9 (emmamglass/bacterialvaginosis_interactions), a genome-scale metabolic model of uncultured Gardnerella sp.: 10 reactions and 10 genes.
The model file names no subsystems; reactions are grouped by the subsystem or pathway that their identifiers have in BiGG, VMH, KEGG or MetaCyc, so a group may be only a fragment of its pathway.
Gene identifiers with a prefix, such as bph:Bphy_6284, appear to be sequence matches in KEGG and can belong to other species.

reaction | equation | compartment | EC | gene rule | PMID
Creatine amidinohydrolase | Creatine + H2O → Urea + Sarcosine | cytosol | 3.5.3.3 | bph:Bphy_6284 | -
Aspartate Kinase | ATP + L-Aspartate ⇌ ADP + 4-Phospho-L-aspartate | cytosol | 2.7.2.4 | gvg:HMPREF0421_20042 or blo:BL0493 | -
Aspartate-Semialdehyde Dehydrogenase | 4-Phospho-L-aspartate + NADPH + H+ ⇌ L-Aspartate4-semialdehyde + NADP + Phosphate | cytosol | 1.2.1.11 | kci:CKCE_0405 or gva:HMPREF0424_0130 | -
Homoserine Dehydrogenase | NAD + L-Homoserine ⇌ NADH + H+ + L-Aspartate4-semialdehyde | cytosol | 1.1.1.3 | gva:HMPREF0424_1231 | -
Homoserine Dehydrogenase | NADP + L-Homoserine ⇌ NADPH + H+ + L-Aspartate4-semialdehyde | cytosol | 1.1.1.3 | gva:HMPREF0424_1231 | -
L-O-Phosphoserine phosphohydrolase | phosphoserine + H2O → L-Serine + Phosphate | cytosol | 3.1.3.3 | gva:HMPREF0424_0898 | -
L-Serine Ammonia-Lyase | L-Serine → NH3 + Pyruvate | cytosol | 4.2.1.13, 4.3.1.17, 4.3.1.19 | gva:HMPREF0424_0569 | -
L-Serine Hydro-Lyase [Adding 1-C-(Indol-3-Yl)Glycerol 3-Phosphate; L-Tryptophan And Glyceraldehyde-3-Phosphate-Forming] | Indoleglycerol phosphate + L-Serine ⇌ H2O + L-Tryptophan + Glyceraldehyde3-phosphate | cytosol | 4.2.1.20 | - | -
ATP:L-homoserine O-phosphotransferase | L-Homoserine + ATP → ADP + H+ + O-Phospho-L-homoserine | cytosol | 2.7.1.39 | gva:HMPREF0424_1230 | -
O-Phospho-L-homoserine phospho-lyase (adding water) | O-Phospho-L-homoserine + H2O → L-Threonine + Phosphate | cytosol | 4.2.3.1, 4.2.99.2 | gva:HMPREF0424_1019 | -

Subsystem: Glycine, serine and threonine metabolism